A KEGG organism pathway
Organism: Pedobacter cryoconitis (Prokaryotes > Bacteria > Bacteroidota > Pedobacter)
Derived from the reference map by orthology, which does not show that the pathway is active here.

Reactions
* 2-Oxo-3-hydroxy-4-phosphobutanoate <=> O-Phospho-4-hydroxy-L-threonine. O-Phospho-4-hydroxy-L-threonine + 2-Oxoglutarate <=> 2-Oxo-3-hydroxy-4-phosphobutanoate + L-Glutamate (R05085, EC 2.6.1.52). Catalysed by phosphoserine aminotransferase: AY601_1733, AY601_4924.
* 3-Amino-2-oxopropyl phosphate => Pyridoxine phosphate. 3-Amino-2-oxopropyl phosphate + 1-Deoxy-D-xylulose 5-phosphate <=> Pyridoxine phosphate + Orthophosphate + 2 H2O (R05838, EC 2.6.99.2). Catalysed by pyridoxine 5-phosphate synthase: AY601_4751.
* Pyridoxine phosphate => Pyridoxal phosphate. Pyridoxine phosphate + Oxygen <=> Hydrogen peroxide + Pyridoxal phosphate (R00278, EC 1.4.3.5). Catalysed by pyridoxamine 5'-phosphate oxidase: AY601_1694.
* O-Phospho-4-hydroxy-L-threonine => 4-Hydroxy-L-threonine. O-Phospho-4-hydroxy-L-threonine + H2O <=> 4-Hydroxy-L-threonine + Orthophosphate (R05086, EC 4.2.3.1). Catalysed by threonine synthase: AY601_4634.
* Pyridoxine <=> Pyridoxal. Pyridoxine + Oxygen <=> Pyridoxal + Hydrogen peroxide (R01711, EC 1.4.3.5). Catalysed by pyridoxamine 5'-phosphate oxidase: AY601_1694.
* Pyridoxamine phosphate => Pyridoxal phosphate. Pyridoxamine phosphate + H2O + Oxygen <=> Pyridoxal phosphate + Ammonia + Hydrogen peroxide (R00277, EC 1.4.3.5). Catalysed by pyridoxamine 5'-phosphate oxidase: AY601_1694.
* Pyridoxamine <=> Pyridoxal. Pyridoxamine + H2O + Oxygen <=> Pyridoxal + Ammonia + Hydrogen peroxide (R01710, EC 1.4.3.5). Catalysed by pyridoxamine 5'-phosphate oxidase: AY601_1694.

The pathway described above: Vitamin B6 metabolism - Pedobacter cryoconitis
KEGG pathway pcm00750
Class: Metabolism > Metabolism of cofactors and vitamins
